MapMan bin: Protein biosynthesis > aminoacyl-tRNA synthetase activities > glutamyl-tRNA-dependent amidotransferase complex
Species: Chenopodium quinoa
Database: MapMan bin assignment (MapMan store resource 546)
Identifier: 17.2.8
Parent bin: Protein biosynthesis > aminoacyl-tRNA synthetase activities
Child terms with annotated genes: Protein biosynthesis > aminoacyl-tRNA synthetase activities > glutamyl-tRNA-dependent amidotransferase complex > component GatA (2); Protein biosynthesis > aminoacyl-tRNA synthetase activities > glutamyl-tRNA-dependent amidotransferase complex > component GatB (2); Protein biosynthesis > aminoacyl-tRNA synthetase activities > glutamyl-tRNA-dependent amidotransferase complex > component GatC (2)

Protein biosynthesis > aminoacyl-tRNA synthetase activities > glutamyl-tRNA-dependent amidotransferase complex > component GatA (2):
aur62004905-ra, aur62032754-ra

Protein biosynthesis > aminoacyl-tRNA synthetase activities > glutamyl-tRNA-dependent amidotransferase complex > component GatB (2):
- aur62031623-ra
- aur62015690-ra

Protein biosynthesis > aminoacyl-tRNA synthetase activities > glutamyl-tRNA-dependent amidotransferase complex > component GatC (2):
- aur62009213-ra
- aur62040211-ra
